# Starch and sucrose metabolism - Macrococcus animalis
KEGG pathway manm00500
Organism: Macrococcus animalis (Prokaryotes > Bacteria > Bacilli > Macrococcus)
The steps and any description are KEGG's general ones. This genome's genes are matched to them by orthology.
Only part of this genome's gene assignments is listed here.
Class: Metabolism > Carbohydrate metabolism

Reactions
* Amylose <=> Starch (R02110, EC 2.4.1.18). Catalysed by 1,4-alpha-glucan branching enzyme: glgB (ACMGE9_01220).
* D-Glucose 1-phosphate => UDP-glucose. UTP + D-Glucose 1-phosphate <=> Diphosphate + UDP-glucose (R00289, EC 2.7.7.9). Catalysed by UTP--glucose-1-phosphate uridylyltransferase: galU (ACMGE9_01995).
* Starch => D-Glucose 1-phosphate. Starch + Orthophosphate <=> Amylose + D-Glucose 1-phosphate (R02111, EC 2.4.1.1). Catalysed by pullulanase: pulA (ACMGE9_01225).
* alpha,alpha-Trehalose => alpha,alpha'-Trehalose 6-phosphate. alpha,alpha-Trehalose + Protein N(pi)-phospho-L-histidine <=> alpha,alpha'-Trehalose 6-phosphate + Protein histidine (R02780, EC 2.7.1.201). Catalysed by sugar PTS system EIIA component: ACMGE9_12690; trehalose PTS system EIIBC or EIIBCA component: treP (ACMGE9_06800).
* Cellobiose => 6-Phospho-beta-D-glucosyl-(1,4)-D-glucose. Protein N(pi)-phospho-L-histidine + Cellobiose <=> Protein histidine + 6-Phospho-beta-D-glucosyl-(1,4)-D-glucose (R11172, EC 2.7.1.205). Catalysed by cellobiose PTS system EIIA component: ACMGE9_03960; cellobiose PTS system EIIB component: ACMGE9_03970; cellobiose PTS system EIIC component: celB (ACMGE9_03965).
* Maltose => Maltose 6'-phosphate. Protein N(pi)-phospho-L-histidine + Maltose <=> Protein histidine + Maltose 6'-phosphate (R04111, EC 2.7.1.208). Catalysed by sugar PTS system EIIA component: ACMGE9_12690; maltose PTS system EIICB or EIICBA component: ACMGE9_04655.
* Sucrose => Sucrose 6-phosphate. Sucrose + Protein N(pi)-phospho-L-histidine <=> Sucrose 6-phosphate + Protein histidine (R00811, EC 2.7.1.211). Catalysed by sucrose PTS system EIIBCA or EIIBC component: ACMGE9_04430.

Modules complete in this genome
* Glycogen biosynthesis, glucose-1P => glycogen/starch (M00854)
